Phosphatidylethanolamine biosynthesis in Sphingomonas glacialis

Class: Phospholipid metabolism. Proteins placed by automatic annotation (unreviewed entries).

Sub-pathway: phosphatidylethanolamine from CDP-diacylglycerol
Step 2 of 2: phosphatidylserine decarboxylase (EC 4.1.1.65). Genes: psd (EAH76_05550, A0A502FXU2), psd (EAH76_10660, A0A502FZX1)
  a 1,2-diacyl-sn-glycero-3-phospho-L-serine + H(+) = a 1,2-diacyl-sn-glycero-3-phosphoethanolamine + CO2 [RHEA:20828]
